MapMan bin: Cell cycle organisation > mitosis and meiosis > meiotic recombination > meiotic crossover > class I interference-sensitive crossover pathway > accessory protein (SPO22/ZIP4)
Species: Amborella trichopoda
Database: MapMan bin assignment (PLAZA 5.0)
Identifier: 13.3.5.5.1.5
Parent bin: Cell cycle organisation > mitosis and meiosis > meiotic recombination > meiotic crossover > class I interference-sensitive crossover pathway

Genes assigned to this bin (1):
- ATR0743G003
